L-valine biosynthesis in Achromobacter animicus

Class: Amino-acid biosynthesis. Proteins placed by automatic annotation (unreviewed entries).

Sub-pathway: L-valine from pyruvate
Step 1 of 4: acetolactate synthase (EC 2.2.1.6). Genes: ilvI_1 (LMG26690_02192, A0A6S6ZR01), ilvH (LMG26690_02191, A0A6S6ZT26), ilvI_3 (LMG26690_04997, A0A6S7AHX8)
  2 pyruvate + H(+) = (2S)-2-acetolactate + CO2 [RHEA:25249]
Step 2 of 4: ketol-acid reductoisomerase (NADP(+)) (EC 1.1.1.86); ketol-acid reductoisomerase [NAD(P)(+)] (EC 1.1.1.383). Genes: ilvC (LMG26690_02190, A0A6S7AJN3)
  (2R)-2,3-dihydroxy-3-methylbutanoate + NADP(+) = (2S)-2-acetolactate + NADPH + H(+) [RHEA:22068]
  (2R,3R)-2,3-dihydroxy-3-methylpentanoate + NADP(+) = (S)-2-ethyl-2-hydroxy-3-oxobutanoate + NADPH + H(+) [RHEA:13493]
Step 3 of 4: dihydroxy-acid dehydratase (EC 4.2.1.9). Genes: ilvD_2 (LMG26690_04713, A0A6S7AFS5)
  (2R)-2,3-dihydroxy-3-methylbutanoate = 3-methyl-2-oxobutanoate + H2O [RHEA:24809]
  (2R,3R)-2,3-dihydroxy-3-methylpentanoate = (S)-3-methyl-2-oxopentanoate + H2O [RHEA:27694]
Step 3 of 4: dihydroxy-acid dehydratase (EC 4.2.1.9). Genes: ilvD_1 (LMG26690_01156, A0A6S6ZBZ9)
  (2R,3R)-2,3-dihydroxy-3-methylpentanoate = (S)-3-methyl-2-oxopentanoate + H2O [RHEA:27694]
  (2R)-2,3-dihydroxy-3-methylbutanoate = 3-methyl-2-oxobutanoate + H2O [RHEA:24809]
Step 4 of 4: branched-chain-amino-acid transaminase (EC 2.6.1.42). Genes: ilvE_1 (LMG26690_02041, A0A6S7AH93)
  L-isoleucine + 2-oxoglutarate = (S)-3-methyl-2-oxopentanoate + L-glutamate [RHEA:24801]
  L-leucine + 2-oxoglutarate = 4-methyl-2-oxopentanoate + L-glutamate [RHEA:18321]
  L-valine + 2-oxoglutarate = 3-methyl-2-oxobutanoate + L-glutamate [RHEA:24813]
Step 4 of 4: branched-chain-amino-acid transaminase (EC 2.6.1.42). Genes: ilvE_2 (LMG26690_02290, A0A6S6ZUB8)
  L-valine + 2-oxoglutarate = 3-methyl-2-oxobutanoate + L-glutamate [RHEA:24813]
  L-leucine + 2-oxoglutarate = 4-methyl-2-oxopentanoate + L-glutamate [RHEA:18321]
  L-isoleucine + 2-oxoglutarate = (S)-3-methyl-2-oxopentanoate + L-glutamate [RHEA:24801]
